Peptidoglycan recycling in Nitrosomonas aestuarii

Class: Cell wall biogenesis. Proteins placed by automatic annotation (unreviewed entries).

Member: anhydro-N-acetylmuramic acid kinase (EC 2.7.1.170). Genes: anmK (SAMN05216302_100537, A0A1I3Z182)
  1,6-anhydro-N-acetyl-beta-muramate + ATP + H2O = N-acetyl-D-muramate 6-phosphate + ADP + H(+) [RHEA:24952]
Member: UDP-N-acetylmuramate L-alanyl-gamma-D-glutamyl-meso-2,6-diaminoheptanedioate ligase (EC 6.3.2.45). Genes: mpl (SAMN05216302_103014, A0A1I4ERQ4)
  UDP-N-acetyl-alpha-D-muramate + L-alanyl-gamma-D-glutamyl-meso-2,6-diaminopimelate + ATP = UDP-N-acetyl-alpha-D-muramoyl-L-alanyl-gamma-D-glutamyl-meso-2,6-diaminopimelate + ADP + phosphate + H(+) [RHEA:29563]
Other members. Genes: nagZ (SAMN05216302_100461, A0A1I3YNI0)
